Organism: Gordonia effusa NBRC 100432. Proteins placed by automatic annotation (unreviewed entries).

Sub-pathway: iminoaspartate from L-aspartate (oxidase route)
Step 1 of 1: L-aspartate oxidase (EC 1.4.3.16). Genes: nadB (GOEFS_092_00090, H0R3D3)
  L-aspartate + O2 = iminosuccinate + H2O2 [RHEA:25876]

Sub-pathway: nicotinate D-ribonucleotide from nicotinate
Step 1 of 1: nicotinate phosphoribosyltransferase (EC 6.3.4.21). Genes: pncB (GOEFS_121_00580, H0R6F5)
  5-phospho-alpha-D-ribose 1-diphosphate + nicotinate + ATP + H2O = nicotinate beta-D-ribonucleotide + ADP + phosphate + diphosphate [RHEA:36163]

Sub-pathway: quinolinate from iminoaspartate
Step 1 of 1: quinolinate synthase (EC 2.5.1.72). Genes: nadA (GOEFS_073_00900, H0R1W9)
  iminosuccinate + dihydroxyacetone phosphate = quinolinate + phosphate + 2 H2O + H(+) [RHEA:25888]

Sub-pathway: nicotinate D-ribonucleotide from quinolinate
Step 1 of 1: nicotinate-nucleotide diphosphorylase (carboxylating) (EC 2.4.2.19). Genes: nadC (GOEFS_073_00890, H0R1W8)
  nicotinate beta-D-ribonucleotide + CO2 + diphosphate = quinolinate + 5-phospho-alpha-D-ribose 1-diphosphate + 2 H(+) [RHEA:12733]

Sub-pathway: deamido-NAD(+) from nicotinate D-ribonucleotide
Step 1 of 1: nicotinate-nucleotide adenylyltransferase (EC 2.7.7.18). Genes: nadD (GOEFS_052_00260, H0QZV2)
  nicotinate beta-D-ribonucleotide + ATP + H(+) = deamido-NAD(+) + diphosphate [RHEA:22860]

Sub-pathway: NAD(+) from deamido-NAD(+) (L-Gln route)
Step 1 of 1: NAD(+) synthase (glutamine-hydrolyzing) (EC 6.3.5.1). Genes: nadE (GOEFS_086_00440, H0R323)
  deamido-NAD(+) + L-glutamine + ATP + H2O = L-glutamate + AMP + diphosphate + NAD(+) + H(+) [RHEA:24384]

Pathway: NAD(+) biosynthesis (cofactor biosynthesis) in Gordonia effusa NBRC 100432.
